EMBL GEMs Mycoplasma meleagridis ATCC 25294: Pentose phosphate pathway
Organism: Mycoplasma meleagridis ATCC 25294
6 reactions and 2 genes.
The model file names no subsystems; reactions are grouped by the subsystem or pathway that their identifiers have in BiGG, VMH, KEGG or MetaCyc, so a group may be only a fragment of its pathway.

- Alpha-D-Ribose 5-phosphate ⇌ D-Ribulose 5-phosphate in the cytosol. Ribose-5-phosphate isomerase (EC 5.3.1.6), encoded by WP_046097056.1.
- D-Ribulose 5-phosphate ⇌ D-Xylulose 5-phosphate in the cytosol. Ribulose 5-phosphate 3-epimerase (EC 5.1.3.1), encoded by WP_046097026.1.
- Alpha-D-Ribose 5-phosphate + D-Xylulose 5-phosphate ⇌ Glyceraldehyde 3-phosphate + Sedoheptulose 7-phosphate in the cytosol. Transketolase (EC 2.2.1.1), no gene assigned.
- D-Erythrose 4-phosphate + D-Xylulose 5-phosphate ⇌ D-Fructose 6-phosphate + Glyceraldehyde 3-phosphate in the cytosol. Transketolase (EC 2.2.1.1), no gene assigned.
- ATP + Sedoheptulose 7-phosphate → ADP + H+ + Sedoheptulose 1,7-bisphosphate in the cytosol. Phosphofructokinase (s7p) (EC 2.7.1.11), no gene assigned.
- Sedoheptulose 1,7-bisphosphate ⇌ Dihydroxyacetone phosphate + D-Erythrose 4-phosphate in the cytosol. Sedoheptulose 1,7-bisphosphate D-glyceraldehyde-3-phosphate-lyase (EC 4.1.2.13), no gene assigned.

Genes: WP_046097026.1, WP_046097056.1